Organism: Bos taurus

Ligands in cell-cell communication lists:
LGALS9 (Galectin-9): listed by ConnectomeDB2025; inferred from the human pair; PMID 30120235

Receptor: BCR